One subsystem of Photobacterium_phosphoreum_S49_bc44_testmultiplegenomes (TheMEMOLab/SalmonMicrobialGenomeAtlas_SMGA), a genome-scale metabolic model of Photobacterium phosphoreum: 24 reactions and 21 genes.
The model file names no subsystems; reactions are grouped by the subsystem or pathway that their identifiers have in BiGG, VMH, KEGG or MetaCyc, so a group may be only a fragment of its pathway.

1. 5 aminolevulinate hydro lyase adding 5 aminolevulinate and cyclizing porphobilinogen forming, EC 4.2.1.24
   2 5-Amino-4-oxopentanoate => 2 H2O + H+ + Porphobilinogen  (cytosol)
   Genes: Photobacterium_phosphoreum_S49_bc44__testmultiplegenomes.RAST.CDS.1819 or Photobacterium_phosphoreum_S49_bc44__testmultiplegenomes.RAST.CDS.3765

2. porphobilinogen 4 2 carboxyethyl 3 carboxymethylpyrrol 2 ylmethyltransferase hydrolysing, EC 2.5.1.61, 4.3.1.8
   H2O + 4 Porphobilinogen => 4 Ammonium + Hydroxymethylbilane  (cytosol)
   Genes: Photobacterium_phosphoreum_S49_bc44__testmultiplegenomes.RAST.CDS.1810 or Photobacterium_phosphoreum_S49_bc44__testmultiplegenomes.RAST.CDS.1809

3. Hydroxymethylbilane hydro lyasecyclizing, EC 4.2.1.75
   Hydroxymethylbilane <=> H2O + Uroporphyrinogen III  (cytosol)
   Genes: Photobacterium_phosphoreum_S49_bc44__testmultiplegenomes.RAST.CDS.1811

4. Uroporphyrinogen III carboxy lyase, EC 4.1.1.37
   4 H+ + Uroporphyrinogen III => 4 CO2 + Coproporphyrinogen III  (cytosol)
   Genes: Photobacterium_phosphoreum_S49_bc44__testmultiplegenomes.RAST.CDS.1718

5. Coproporphyrinogen oxygen oxidoreductasedecarboxylating, EC 1.3.3.3
   2 H+ + O2 + Coproporphyrinogen III => 2 H2O + 2 CO2 + Protoporphyrinogen IX  (cytosol)
   Genes: Photobacterium_phosphoreum_S49_bc44__testmultiplegenomes.RAST.CDS.1847 or Photobacterium_phosphoreum_S49_bc44__testmultiplegenomes.RAST.CDS.1846

6. coproporphyrinogen III S adenosyl L methionine oxidoreductasedecarboxylating, EC 1.3.98.3, 1.3.99.22
   2 S-Adenosyl-L-methionine + Coproporphyrinogen III => 2 CO2 + 2 L-Methionine + Protoporphyrinogen IX + 2 5'-Deoxyadenosine  (cytosol)
   Genes: Photobacterium_phosphoreum_S49_bc44__testmultiplegenomes.RAST.CDS.1781

7. ATP cobIalamin Co beta adenosyltransferase, EC 2.5.1.17
   ATP + Cob(I)alamin => Inorganic triphosphate + Adenosylcobalamin  (cytosol)
   Genes: Photobacterium_phosphoreum_S49_bc44__testmultiplegenomes.RAST.CDS.1904 or Photobacterium_phosphoreum_S49_bc44__testmultiplegenomes.RAST.CDS.3048

8. S 4 Amino 5 oxopentanoate 4 5 aminomutase, EC 5.4.3.8
   5-Amino-4-oxopentanoate <=> L-Glutamate 1-semialdehyde  (cytosol)
   Genes: Photobacterium_phosphoreum_S49_bc44__testmultiplegenomes.RAST.CDS.1450 or Photobacterium_phosphoreum_S49_bc44__testmultiplegenomes.RAST.CDS.1451

9. S Adenosyl L methionine uroporphyrin III C methyltransferase, EC 4.99.1.4
   2 H+ + Siroheme <=> Fe2+ + Sirohydrochlorin  (cytosol)
   Genes: Photobacterium_phosphoreum_S49_bc44__testmultiplegenomes.RAST.CDS.1605 or Photobacterium_phosphoreum_S49_bc44__testmultiplegenomes.RAST.CDS.4706

10. protoheme ferro lyase protoporphyrin forming, EC 4.99.1.1
   Fe2+ + Protoporphyrin <=> 2 H+ + Protoheme  (cytosol)
   Genes: Photobacterium_phosphoreum_S49_bc44__testmultiplegenomes.RAST.CDS.921

11. protoheme IX farnesyltransferase, EC 2.5.1.-
   H2O + Protoheme + Farnesyl diphosphate => H+ + Diphosphate + Heme O  (cytosol)
   Genes: Photobacterium_phosphoreum_S49_bc44__testmultiplegenomes.RAST.CDS.3494 or Photobacterium_phosphoreum_S49_bc44__testmultiplegenomes.RAST.CDS.2049

12. S Adenosyl L methionine uroporphyrin III C methyltransferase, EC 1.3.1.76
   NAD+ + Dihydrosirohydrochlorin <=> 2 H+ + NADH + Sirohydrochlorin  (cytosol)
   Genes: Photobacterium_phosphoreum_S49_bc44__testmultiplegenomes.RAST.CDS.1605 or Photobacterium_phosphoreum_S49_bc44__testmultiplegenomes.RAST.CDS.4706

13. Nicotinate nucleotide dimethylbenzimidazole phospho D ribosyltransferase, EC 2.4.2.21
   Nicotinate D-ribonucleotide + 5,6-Dimethylbenzimidazole => H+ + Nicotinate + N1-(5-Phospho-alpha-D-ribosyl)-5,6-dimethylbenzimidazole  (cytosol)
   Genes: unknown gene

14. R04594, EC 3.1.3.73
   H2O + N1-(5-Phospho-alpha-D-ribosyl)-5,6-dimethylbenzimidazole => Phosphate + N1-(alpha-D-ribosyl)-5,6-dimethylbenzimidazole  (cytosol)
   Genes: unknown gene

15. R05223, EC 2.7.8.26
   N1-(alpha-D-ribosyl)-5,6-dimethylbenzimidazole + Adenosine-GDP-cobinamide => H+ + GMP + Adenosylcobalamin  (cytosol)
   Genes: unknown gene

16. Uroporphyrinogen I carboxy lyase, EC 4.1.1.37
   4 H+ + Uroporphyrinogen I(8-) => 4 CO2 + Coproporphyrinogen I  (cytosol)
   Genes: Photobacterium_phosphoreum_S49_bc44__testmultiplegenomes.RAST.CDS.1718

17. ATP cobIyrinic acid a c diamide Cobeta adenosyltransferase, EC 2.5.1.17
   ATP + H+ + Cob(I)yrinate a,c diamide => Inorganic triphosphate + Adenosyl cobyrinate diamide  (cytosol)
   Genes: Photobacterium_phosphoreum_S49_bc44__testmultiplegenomes.RAST.CDS.1904 or Photobacterium_phosphoreum_S49_bc44__testmultiplegenomes.RAST.CDS.3048

18. R05225, EC 6.3.5.10
   4 ATP + 4 H2O + 4 L-Glutamine + Adenosyl cobyrinate diamide => 4 H+ + 4 ADP + 4 Phosphate + 4 L-Glutamate + Adenosyl-cobyric acid  (cytosol)
   Genes: Photobacterium_phosphoreum_S49_bc44__testmultiplegenomes.RAST.CDS.4521

19. adenosylcobyric acid R 1 aminopropan 2 yl phosphate ligase, EC 6.3.1.10
   ATP + Adenosyl-cobyric acid + D-1-Aminopropan-2-ol O-phosphate => H+ + ADP + Phosphate + Adenosyl cobinamide phosphate  (cytosol)
   Genes: Photobacterium_phosphoreum_S49_bc44__testmultiplegenomes.RAST.CDS.1442

20. R05222, EC 2.7.7.62
   GTP + Adenosyl cobinamide phosphate => H+ + Diphosphate + Adenosine-GDP-cobinamide  (cytosol)
   Genes: unknown gene

21. adenosylcobyric acid R 1 aminopropan 2 ol ligase ADP forming, EC 6.3.1.10
   ATP + Adenosyl-cobyric acid + 1-Aminopropan-2-ol => H+ + ADP + Phosphate + Adenosyl cobinamide  (cytosol)
   Genes: Photobacterium_phosphoreum_S49_bc44__testmultiplegenomes.RAST.CDS.1442

22. R05221, EC 2.7.1.156
   ATP + Adenosyl cobinamide => H+ + ADP + Adenosyl cobinamide phosphate  (cytosol)
   Genes: Photobacterium_phosphoreum_S49_bc44__testmultiplegenomes.RAST.CDS.671

23. R06558, EC 2.7.1.156
   GTP + Adenosyl cobinamide => H+ + GDP + Adenosyl cobinamide phosphate  (cytosol)
   Genes: Photobacterium_phosphoreum_S49_bc44__testmultiplegenomes.RAST.CDS.671

24. ATP cobinamide Cobeta adenosyltransferase, EC 2.5.1.17
   ATP + H+ + Cobinamide => Inorganic triphosphate + Adenosyl cobinamide  (cytosol)
   Genes: Photobacterium_phosphoreum_S49_bc44__testmultiplegenomes.RAST.CDS.1904 or Photobacterium_phosphoreum_S49_bc44__testmultiplegenomes.RAST.CDS.3048

Subsystem: Porphyrin and chlorophyll metabolism